Protoheme biosynthesis in Rickettsia amblyommatis str. Ac/Pa

Class: Porphyrin-containing compound metabolism. Proteins placed by automatic annotation (unreviewed entries).

Sub-pathway: protoheme from protoporphyrin-IX
Step 1 of 1: protoporphyrin ferrochelatase (EC 4.98.1.1); coproporphyrin ferrochelatase (EC 4.99.1.9). Genes: hemH (APHACPA_0344, A0A0F3N357)
  heme b + 2 H(+) = protoporphyrin IX + Fe(2+) [RHEA:22584]
  Fe-coproporphyrin III + 2 H(+) = coproporphyrin III + Fe(2+) [RHEA:49572]
